FMN biosynthesis in Seongchinamella sediminis

Class: Cofactor biosynthesis. Proteins placed by automatic annotation (unreviewed entries).

Sub-pathway: FMN from riboflavin (ATP route)
Step 1 of 1: riboflavin kinase (EC 2.7.1.26); FAD synthase (EC 2.7.7.2). Genes: DWB85_12885 (A0A3L7DZW5)
  riboflavin + ATP = FMN + ADP + H(+) [RHEA:14357]
  FMN + ATP + H(+) = FAD + diphosphate [RHEA:17237]
